A KEGG organism pathway
Organism: Chlorocebus sabaeus (green monkey) (Eukaryotes > Animals > Mammals > Primates)
The steps and any description are KEGG's general ones. This genome's genes are matched to them by orthology.

Interactions and regulation (reference wiring, genes placed by orthology):
* LAMC3 group (LAMC3, LAMB4, LAMA1, LAMA2, LAMA3, LAMA5, LAMA4, LAMB1, LAMB2, LAMB3, LAMC1, LAMC2) activates the complex of ITGB1 + ITGA3.
* VCAM1 activates the complex of ITGA9 + ITGB1.
* FN1 activates the complex of ITGB1 + ITGA5.
* FN1 activates the complex of ITGAV + ITGB1.
* COL1A2 group (COL1A2, COL1A1, COL2A1, COL4A2, COL4A1, COL4A3, COL4A4, COL4A5, COL4A6, COL6A3, COL6A2, COL6A1, COL6A6, COL6A5, COL9A2, COL9A3, COL9A1, 103242558 [COL1A], 103243871 [COL1A], 103241700 [COL6A]) activates the complex of ITGB1 + ITGA1.
* LAMC3 group activates the complex of ITGB1 + ITGA1.
* COL1A2 group activates the complex of ITGA2 + ITGB1.
* LAMC3 group activates the complex of ITGA2 + ITGB1.
* CHAD activates the complex of ITGA2 + ITGB1.
* RELN activates the complex of ITGB1 + ITGA3.
* THBS4 group (THBS4, THBS3, COMP, THBS2, THBS1) activates the complex of ITGB1 + ITGA3.
* LAMC3 group activates the complex of ITGB1 + ITGA6.
* SPP1 activates the complex of ITGA9 + ITGB1.
* TNC group (TNC, TNXB, TNR, TNN) activates the complex of ITGA9 + ITGB1.
* VCAM1 activates the complex of ITGB1 + ITGA4.
* MADCAM1 activates the complex of ITGB1 + ITGA4.
* CDH1 activates the complex of ITGAE + ITGB7.
* ICAM1/ICAM2 activates the complex of ITGAL + ITGB2.
* C3 activates the complex of ITGAM + ITGB2.
* ICAM1 activates the complex of ITGAM + ITGB2.
* FGA/FGB/FGG activates the complex of ITGAM + ITGB2.
* FN1 activates the complex of ITGA8 + ITGB1.
* VTN activates the complex of ITGA8 + ITGB1.
* TNC group activates the complex of ITGA8 + ITGB1.
* FBN1 activates the complex of ITGB1 + ITGA5.
* DSPP activates the complex of ITGB1 + ITGA5.
* SPP1 activates the complex of ITGB1 + ITGA5.
* THBS4 group activates the complex of ITGB1 + ITGA5.
* SPP1 activates the complex of ITGAV + ITGB1.
* VTN activates the complex of ITGAV + ITGB1.
* VTN activates the complex of ITGAV + ITGB3.
* FN1 activates the complex of ITGAV + ITGB3.
* VWF activates the complex of ITGAV + ITGB3.
* SPP1 activates the complex of ITGAV + ITGB3.
* COL1A2 group activates the complex of ITGA10 + ITGB1.
* COL1A2 group activates the complex of ITGA11 + ITGB1.
* LAMC3 group activates the complex of ITGB1 + ITGA7.
* LAMC3 group activates the complex of ITGA6 + ITGB4.
* FN1 activates the complex of ITGA4 + ITGB7.
* FN1 activates the complex of ITGB1 + ITGA4.
* SPP1 activates the complex of ITGB1 + ITGA4.
* THBS4 group activates the complex of ITGB1 + ITGA4.
* MADCAM1 activates the complex of ITGA4 + ITGB7.
* VCAM1 activates the complex of ITGA4 + ITGB7.
* C3 activates the complex of ITGAX + ITGB2.
* ICAM1 activates the complex of ITGAX + ITGB2.
* FGA/FGB/FGG activates the complex of ITGAX + ITGB2.
* VCAM1 activates the complex of ITGAD + ITGB2.
* FGA/FGB/FGG activates the complex of ITGAD + ITGB2.
* The complex of NPNT + FREM2/FREM1 + FRAS1 activates the complex of ITGA8 + ITGB1.
* FN1 activates the complex of ITGA2B + ITGB3.
* VWF activates the complex of ITGA2B + ITGB3.
* THBS4 group activates the complex of ITGA2B + ITGB3.
* FGA/FGB/FGG activates the complex of ITGA2B + ITGB3.
* THBS4 group activates the complex of ITGAV + ITGB3.
* VTN activates the complex of ITGAV + ITGB5.
* IBSP activates the complex of ITGAV + ITGB5.
* SPP1 activates the complex of ITGAV + ITGB5.
* DMP1 activates the complex of ITGAV + ITGB3.
* FGA/FGB/FGG activates the complex of ITGAV + ITGB3.
* TGFB1 activates the complex of ITGAV + ITGB5.
* SPP1 activates the complex of ITGA4 + ITGB7.
* FN1 activates the complex of ITGAD + ITGB2.
* VTN activates the complex of ITGA2B + ITGB3.
* FN1 activates the complex of ITGB6 + ITGAV.
* TNC group activates the complex of ITGB6 + ITGAV.
* FN1 activates the complex of ITGB8 + ITGAV.
* DSPP activates the complex of ITGB6 + ITGAV.
* TGFB1 activates the complex of ITGB6 + ITGAV.
* TGFB1 activates the complex of ITGB8 + ITGAV.
* CHAD group (LAMC3, CHAD, COL1A2, COL1A1, COL2A1, COL4A2, COL4A1, COL4A3, COL4A4, COL4A5, COL4A6, COL6A3, COL6A2, COL6A1, COL6A6, COL6A5, COL9A2, COL9A3, COL9A1, THBS4, THBS3, COMP, THBS2, FREM2, FREM1, DMP1, DSPP, FBN1, FGA, FGB, FGG, LAMB4, FN1, NPNT, LAMA1, LAMA2, TNC, TNXB, TNR, TNN, IBSP, ICAM1, ICAM2, LAMA3, LAMA5, LAMA4, LAMB1, LAMB2, LAMB3, LAMC1, LAMC2, RELN, SPP1, TGFB1, THBS1, C3, VCAM1, VTN, VWF, FRAS1, MADCAM1, CDH1, 103242558 [COL1A], 103243871 [COL1A], 103241700 [COL6A]) activates the complex of ITGB1 group (ITGB1, ITGB2, ITGB3, ITGB4, ITGB5, ITGB6, ITGB7, ITGB8) + ITGA11 group (ITGA11, ITGA6, ITGA1, ITGA2, ITGA2B, ITGA3, ITGA4, ITGA5, ITGA7, ITGA9, ITGAD, ITGAE, ITGAL, ITGAM, ITGAV, ITGAX, ITGA10, ITGA8).
* The complex of ITGB1 group + ITGA11 group activates FLNA/FLNB, TLN1/TLN2, VCL, PXN, ACTN1/ACTN4, FERMT2/FERMT1/FERMT3, the complex of PARVG/PARVB/PARVA + LIMS2/LIMS1 + ILK, PTK2 and SRC.
* PXN activates ACTG1 group (ACTG1, ACTB, 103215020 [ACTB_G1], 103217237 [ACTB_G1], 103219323 [ACTB_G1], 103230823 [ACTB_G1], 103240948 [ACTB_G1]).
* VCL activates ACTG1 group.
* TLN1/TLN2 activates ACTG1 group.
* FLNA/FLNB activates ACTG1 group.
* The complex of PARVG/PARVB/PARVA + LIMS2/LIMS1 + ILK activates ACTG1 group and ARHGEF6.
* ARHGEF6 activates RAC1/RAC2/RAC3 and CDC42.
* CDC42 indirectly activates ACTG1 group.
* RAC1/RAC2/RAC3 indirectly activates ACTG1 group.
* ACTN1/ACTN4 activates ACTG1 group.
* SRC activates PIK3R1 group (PIK3R1, PIK3R3, PIK3R2, PIK3CA, PIK3CD, PIK3CB).
* PIK3R1 group indirectly activates AKT1/AKT3/AKT2.
* AKT1/AKT3/AKT2 activates MTOR by phosphorylation.
* PTK2 activates PIK3R1 group.
* ILK inhibits GSK3B by phosphorylation.
* ILK activates AKT1/AKT3/AKT2 by phosphorylation.
* GSK3B inhibits CTNNB1 by phosphorylation.
* CTNNB1 indirectly activates CCND1/CCND2/CCND3.
* EGF group (EGF, VEGFD, VEGFC, HGF, IGF1, PDGFA, PDGFB, PGF, PDGFC, PDGFD, VEGFA, VEGFB) activates EGFR group (EGFR, ERBB2, FLT1, FLT4, IGF1R, KDR, MET, PDGFRA, PDGFRB).
* EGFR group binds NCK2.
* NCK2 binds LIMS2/LIMS1.

Genes:
* PIK3CA (103221212): phosphatidylinositol-4,5-bisphosphate 3-kinase catalytic subunit alpha [K00922; EC 2.7.1.153]
* PIK3CD (103225637): phosphatidylinositol-4,5-bisphosphate 3-kinase catalytic subunit delta [K00922; EC 2.7.1.153]
* PIK3CB (103241599): phosphatidylinositol-4,5-bisphosphate 3-kinase catalytic subunit beta [K00922; EC 2.7.1.153]
* CTNNB1 (103227444): catenin beta 1 [K02105]
* PIK3R1 (103222594): phosphoinositide-3-kinase regulatory subunit 1 [K02649]
* PIK3R3 (103224900): phosphoinositide-3-kinase regulatory subunit 3 [K02649]
* PIK3R2 (103234391): phosphoinositide-3-kinase regulatory subunit 2 [K02649]
* GSK3B (103228213): glycogen synthase kinase 3 beta [K03083; EC 2.7.11.26]
* VWF (103218442): von Willebrand factor [K03900]
* FGA (103236420): fibrinogen alpha chain [K03903]
* FGB (103236419): fibrinogen beta chain [K03904]
* FGG (103236421): fibrinogen gamma chain [K03905]
* C3 (103234342): complement C3 [K03990]
* EGF (103236114): epidermal growth factor [K04357]
* PDGFA (103246906): platelet derived growth factor subunit [K04359]
* EGFR (103226055): epidermal growth factor receptor [K04361; EC 2.7.10.1]
* PDGFRA (103235675): platelet derived growth factor receptor alpha [K04363; EC 2.7.10.1]
* RAC1 (103246815): ras-related C3 botulinum toxin substrate 1 (rho family, small GTP binding protein Rac1) [K04392]
* CDC42 (103225423): cell division cycle 42 [K04393]
* FLNA (103232822): filamin [K04437]
* AKT1 (103229784): AKT serine/threonine kinase 1 [K04456; EC 2.7.11.1]
* AKT3 (103230869): AKT serine/threonine kinase 3 [K04456; EC 2.7.11.1]
* AKT2 (103234702): AKT serine/threonine kinase 2 [K04456; EC 2.7.11.1]
* CCND1 (103246489): cyclin D1 [K04503]
* THBS4 (103223769): thrombospondin 4 [K04659]
* THBS3 (103223887): thrombospondin 3 [K04659]
* COMP (103234192): cartilage oligomeric matrix protein [K04659]
* THBS2 (103240966): thrombospondin 2 [K04659]
* ERBB2 (103243533): erb-b2 receptor tyrosine kinase 2 [K05083; EC 2.7.10.1]
* IGF1R (103231259): insulin like growth factor 1 receptor [K05087; EC 2.7.10.1]
* PDGFRB (103244790): platelet derived growth factor receptor beta [K05089; EC 2.7.10.1]
* FLT1 (103249076): fms related tyrosine kinase 1 [K05096; EC 2.7.10.1]
* FLT4 (103245125): fms related tyrosine kinase 4 [K05097; EC 2.7.10.1]
* KDR (103235670): kinase insert domain receptor [K05098; EC 2.7.10.1]
* MET (103226771): MET proto-oncogene, receptor tyrosine kinase [K05099; EC 2.7.10.1]
* VEGFA (103221446): vascular endothelial growth factor [K05448]
* VEGFD (103231636): vascular endothelial growth factor [K05449]
* VEGFC (103236566): vascular endothelial growth factor [K05449]
* PDGFC (103236438): platelet derived growth factor [K05450]
* PDGFD (103248362): platelet derived growth factor [K05450]
* IGF1 (103238957): insulin like growth factor 1 [K05459]
* HGF (103226643): hepatocyte growth factor [K05460]
* LAMC1 (103230459): laminin subunit gamma 1 [K05635]
* LAMB1 (103226726): laminin subunit beta 1 [K05636]
* LAMA1 (103222731): laminin subunit alpha 1 [K05637]
* LAMA2 (103240395): laminin subunit alpha 2 [K05637]
* CDH1 (103233229): cadherin 1 [K05689]
* 103215020: actin, cytoplasmic 2-like [K05692]
* 103217237: actin, cytoplasmic 2-like [K05692]
* 103219323: actin, cytoplasmic 1 [K05692]
* 103230823: actin-like [K05692]
* 103240948: actin, cytoplasmic 2-like [K05692]
* ACTG1 (103243719): actin gamma 1 [K05692]
* ACTB (103246953): actin beta [K05692]
* ACTN1 (103229232): actinin alpha 1 [K05699]
* ACTN4 (103234638): actinin alpha 4 [K05699]
* VCL (103215981): vinculin [K05700]
* SRC (103246384): SRC proto-oncogene, non-receptor tyrosine kinase [K05704; EC 2.7.10.2]
* FN1 (103217800): fibronectin 1 [K05717]
* ITGAL (103231906): integrin subunit alpha L [K05718]
* ITGB1 (103238098): integrin subunit beta 1 [K05719]
* PTK2 (103237724): protein tyrosine kinase 2 [K05725; EC 2.7.10.2]
* ARHGEF6 (103232641): Rac/Cdc42 guanine nucleotide exchange factor 6 [K05729]
* PXN (103239245): paxillin [K05760]
* COL1A2 (103226536): collagen type I alpha 2 chain [K06236]
* 103242558: collagen alpha-1(II) chain [K06236]
* COL1A1 (103242943): collagen type I alpha 1 chain [K06236]
* 103243871: collagen alpha-1(XXII) chain-like [K06236]
* COL4A2 (103214793): collagen type IV alpha 2 chain [K06237]
* COL4A1 (103214795): collagen type IV alpha 1 chain [K06237]
* COL4A3 (103217991): collagen type IV alpha 3 chain [K06237]
* COL4A4 (103217992): collagen type IV alpha 4 chain [K06237]
* COL4A5 (103232468): collagen type IV alpha 5 chain [K06237]
* COL4A6 (103232470): collagen type IV alpha 6 chain [K06237]
* COL6A3 (103218151): collagen type VI alpha 3 chain [K06238]
* COL6A2 (103220301): collagen type VI alpha 2 chain [K06238]
* COL6A1 (103221158): collagen type VI alpha 1 chain [K06238]
* COL6A6 (103241696): collagen type VI alpha 6 chain [K06238]
* COL6A5 (103241698): collagen type VI alpha 5 chain [K06238]
* 103241700: collagen alpha-4(VI) chain-like [K06238]
* LAMA3 (103222632): laminin subunit alpha 3 [K06240]
* LAMA5 (103243076): laminin subunit alpha 5 [K06240]
* LAMA4 (103240557): laminin subunit alpha 4 [K06241]
* LAMB2 (103227619): laminin subunit beta 2 [K06243]
* LAMB3 (103230157): laminin subunit beta 3 [K06244]
* LAMB4 (103226727): laminin subunit beta 4 [K06245]
* LAMC2 (103230458): laminin subunit gamma 2 [K06246]
* LAMC3 (103239930): laminin subunit gamma 3 [K06247]
* CHAD (103242933): chondroadherin [K06248]
* RELN (103226686): reelin [K06249; EC 3.4.21.-]
* SPP1 (103235944): secreted phosphoprotein 1 [K06250]
* VTN (103242610): vitronectin [K06251]
* TNC (103218953): tenascin [K06252]
* TNXB (103221729): tenascin XB [K06252]
* TNR (103230545): tenascin R [K06252]
* TNN (103230548): tenascin N [K06252]
* IBSP (103235942): integrin binding sialoprotein [K06253]
* TLN1 (103219208): talin 1 [K06271]
* TLN2 (103245518): talin 2 [K06271]
* ILK (103241301): integrin linked kinase [K06272; EC 2.7.11.1]
* PARVG (103223456): parvin gamma [K06275]
* PARVB (103223640): beta-parvin [K06275]
* PARVA (103240055): parvin alpha [K06275]
* ITGAM (103231383): integrin subunit alpha M [K06461]
* ITGAX (103231401): integrin subunit alpha X [K06462]
* ITGB2 (103220048): integrin subunit beta 2 [K06464]
* ITGA2B (103243322): integrin subunit alpha 2b [K06476]
* ITGA1 (103221277): integrin subunit alpha 1 [K06480]
* ITGA2 (103221285): integrin subunit alpha 2 [K06481]
* ITGA3 (103242953): integrin subunit alpha 3 [K06482]
* ITGA4 (103217451): integrin subunit alpha 4 [K06483]
* ITGA5 (103238438): integrin subunit alpha 5 [K06484]
* ITGA6 (103217327): integrin subunit alpha 6 [K06485]
* ITGAV (103217487): integrin subunit alpha V [K06487]
* ICAM1 (103233893): intercellular adhesion molecule 1 [K06490]
* ITGB3 (103243277): integrin subunit beta 3 [K06493]
* ICAM2 (103243209): intercellular adhesion molecule 2 [K06523]
* ITGAE (103242549): integrin subunit alpha E [K06524]
* ITGB4 (103243035): integrin subunit beta 4 [K06525]
* VCAM1 (103224362): vascular cell adhesion molecule 1 [K06527]
* ITGA7 (103238480): integrin alpha-7 [K06583]
* ITGA8 (103237941): integrin subunit alpha 8 [K06584]
* ITGA9 (103221076): integrin subunit alpha 9 [K06585]
* ITGA10 (103224063): integrin subunit alpha 10 [K06586]
* ITGA11 (103245421): integrin subunit alpha 11 [K06587]
* ITGB5 (103228149): integrin subunit beta 5 [K06588]
* ITGB6 (103217169): integrin subunit beta 6 [K06589]
* ITGB7 (103238384): integrin subunit beta 7 [K06590]
* ITGB8 (103226407): integrin subunit beta 8 [K06591]
* ITGAD (103231395): integrin subunit alpha D [K06594]
* MADCAM1 (103233562): mucosal vascular addressin cell adhesion molecule 1 [K06779]
* NPNT (103236075): nephronectin [K06824]
* FBN1 (103245664): fibrillin 1 [K06825]
* MTOR (103225615): mechanistic target of rapamycin [K07203; EC 2.7.11.1]
* RAC2 (103223272): ras-related C3 botulinum toxin substrate 2 (rho family, small GTP binding protein Rac2) [K07860]
* RAC3 (103243748): ras-related C3 botulinum toxin substrate 3 (rho family, small GTP binding protein Rac3) [K07861]
* COL9A2 (103225034): collagen type IX alpha 2 chain [K08131]
* COL9A3 (103242965): collagen type IX alpha 3 chain [K08131]
* COL9A1 (103243930): collagen type IX alpha 1 chain [K08131]
* CCND2 (103218410): cyclin D2 [K10151]
* CCND3 (103221504): cyclin D3 [K10152]
* TGFB1 (103234729): transforming growth factor beta 1 [K13375]
* THBS1 (103245860): thrombospondin 1 [K16857]
* VEGFB (103233363): vascular endothelial growth factor [K16858]
* PGF (103229341): placental growth factor [K16859]
* FERMT1 (103246755): fermitin family member 1 [K17082]
* FERMT2 (103229002): fermitin family member 2 [K17083]
* FERMT3 (103233401): fermitin family member 3 [K17084]
* PDGFB (103223339): platelet derived growth factor subunit [K17386]
* COL2A1 (103238216): collagen type II alpha 1 chain [K19719]
* NCK2 (103241188): NCK adaptor protein 2 [K19862]
* DMP1 (103235938): dentin matrix acidic phosphoprotein 1 [K23328]
* LIMS2 (103216874): LIM zinc finger domain containing 2 [K23354]
* LIMS1 (103241215): LIM zinc finger domain containing 1 [K23354]
* FRAS1 (103235856): Fraser extracellular matrix complex subunit 1 [K23379]
* FREM2 (103214306): FRAS1 related extracellular matrix protein 2 [K23380]
* FREM1 (103219429): FRAS1 related extracellular matrix 1 [K23380]
* DSPP (103235939): dentin sialophosphoprotein [K23573]
* FLNB (103227804): filamin [K27392]

The pathway described above: Integrin signaling - Chlorocebus sabaeus (green monkey)
KEGG pathway csab04518
